Organism: Candidatus Hepatoplasma crinochetorum Av, genome GCF_000582535.1 (Mycoplasmota); 2 of 9 orthologous groups of one pathway present.

- NIF3, GTP cyclohydrolase II (COG0327; EC 3.5.4.16): X271_RS01630 (WP_025208732.1, 254 aa)
- FolA, Dihydrofolate reductase (COG0262; EC 1.5.1.3): X271_RS00605 (WP_025208532.1, 165 aa)
Not found in this genome: FolE (COG0302), FolE2 (COG1469), PhoA (COG1785), FolB (COG1539), FolK (COG0801), FolP (COG0294), FolC (COG0285)

Pathway or system: Folate biosynthesis.
